MapMan bin: Cellular respiration > oxidative phosphorylation > NADH dehydrogenase complex > module Q (electron output) > component NQO9/TYKY
Species: Cucumis sativus
Database: MapMan bin assignment (MapMan store resource 536)
Identifier: 2.4.1.2.4
Parent bin: Cellular respiration > oxidative phosphorylation > NADH dehydrogenase complex > module Q (electron output)

Genes assigned to this bin (1):
- csav3_7g023570
